# Chromatin organisation > DNA methylation > RNA-directed DNA methylation (RdDM) pathway > de novo DNA methylase (DRM)

Organism: Cenchrus purpureus
Source: MapMan bin assignment (PLAZA 5.0)

Genes assigned to this bin (10):
- GWHGAORA012069
- GWHGAORA025937
- GWHGAORA026289
- GWHGAORA026290
- GWHGAORA026711
- GWHGAORA037026
- GWHGAORA043581
- GWHGAORA054121
- GWHGAORA054552
- GWHGAORA055045

Identifier: 12.5.1.11
Parent bin: Chromatin organisation > DNA methylation > RNA-directed DNA methylation (RdDM) pathway
